RNA biosynthesis > RNA polymerase II-dependent transcription > transcription termination > helicase (SEN1)
Erigeron canadensis, MapMan bin assignment (PLAZA 5.0)

Identifier: 15.3.6.1
Parent bin: RNA biosynthesis > RNA polymerase II-dependent transcription > transcription termination

Genes assigned to this bin (1):
- ECA232G2101
